Carbapenem biosynthesis - Brucella abortus 2308
KEGG pathway bmf00332
Organism: Brucella abortus 2308 (Prokaryotes > Bacteria > Alphaproteobacteria > Brucella)
Projected from a reference pathway through KEGG orthologs, so not all of it need apply to this organism.
Class: Metabolism > Biosynthesis of other secondary metabolites

Carbapenems are broad-spectrum beta-lactam antibiotics, which are often considered as the antibiotics of last resort. A naturally occurring carbapenem, thienamycin, was first discovered in Streptomyces cattleya. This diagram shows how a simple carbapenem, carbapenem-3-carboxylate, is synthesized from malonyl-CoA and pyrroline-5-carboxylate. For structurally complex carbapenems, such as thienamycin, olivanic acid, epi-thienamycin and carbapenems of the OA-6129 group, uncertainty remains about the mechanism and timing for the inversion of the C-5 carbapenam bridgehead, the desaturation of the C-2/C-3 bond and the attachment of the C-2 and C-6 side chains.

Reactions:
- L-Glutamate => L-Glutamyl 5-phosphate. ATP + L-Glutamate <=> ADP + L-Glutamyl 5-phosphate (R00239, EC 2.7.2.11). Catalysed by glutamate 5-kinase: proB (BAB1_1852).
- L-Glutamyl 5-phosphate => L-Glutamate 5-semialdehyde. L-Glutamate 5-semialdehyde + Orthophosphate + NADP+ <=> L-Glutamyl 5-phosphate + NADPH + H+ (R03313, EC 1.2.1.41). Catalysed by glutamate-5-semialdehyde dehydrogenase: proA (BAB1_1851).
